Organism: Sphingopyxis panaciterrulae. Proteins placed by automatic annotation (unreviewed entries).

Sub-pathway: glutaryl-CoA from L-lysine
Step 6 of 6: dihydrolipoyllysine-residue succinyltransferase (EC 2.3.1.61). Genes: FHR21_000567 (A0A7W9B2U6)
  N(6)-[(R)-dihydrolipoyl]-L-lysyl-[protein] + succinyl-CoA = N(6)-[(R)-S(8)-succinyldihydrolipoyl]-L-lysyl-[protein] + CoA [RHEA:15213]

Pathway: L-lysine degradation via saccharopine pathway (amino-acid degradation) in Sphingopyxis panaciterrulae.
